# C-type lectin receptor signaling pathway - Falco cherrug (Saker falcon)
KEGG pathway fch04625
Organism: Falco cherrug (Saker falcon) (Eukaryotes > Animals > Birds > Falconiformes)
Genes are placed on KEGG's reference pathway by orthology. The organism may not use every step.
Class: Organismal Systems > Immune system

Interactions and regulation (reference wiring, genes placed by orthology):
- Key: -> activation, -| inhibition, => induced expression, =| repressed expression, --- binding, -+- dissociation, ..> indirect effect, -/- lost interaction, ... state change.
- 102046627 [RELB] => IL12A/IL12B/114014855 [IL12B]; 102050776 [IL1B]
- 1,3-beta-D-Glucan -> 102047255 [CLEC7A]
- 102047255 [CLEC7A] --- SYK; LSP1
- LSP1 -> HRAS group (HRAS, KRAS, NRAS, MRAS, RRAS2) (phosphorylation, indirect effect)
- HRAS group -> RAF1
- SYK -> PLCG2
- SYK --- PTPN11/102054041 [PTPN11]
- SYK -> MAP3K14 (phosphorylation, indirect effect)
- PLCG2 -> D-myo-Inositol 1,4,5-trisphosphate; Diacylglycerol
- D-myo-Inositol 1,4,5-trisphosphate -> ITPR1/ITPR2/ITPR3
- MAP3K14 -> CHUK (phosphorylation)
- CHUK -> NFKB2 (phosphorylation)
- Calcium cation -> CALM1 group (CALM1, CALM2, CALML4, 102058709 [CALM])
- CALM1 group -> PPP3CC group (PPP3CC, PPP3CB, PPP3CA, PPP3R1)
- PPP3CC group -> NFATC1/NFATC2/NFATC3 (dephosphorylation)
- NLRP6 -> 102051371 [CASP1]
- 102046627 [RELB] --- NFKB2
- NFATC1/NFATC2/NFATC3 => IL10; EGR3; PTGS2
- D-Mannose -> 102045844 [CLEC4L_M]
- 102045844 [CLEC4L_M] --- LSP1
- LSP1 --- ARHGEF12
- LSP1 -> SRC (indirect effect)
- ARHGEF12 -> HRAS group; RHOA
- RHOA -> PAK1 (indirect effect)
- PAK1 -> RAF1 (phosphorylation)
- RAF1 --- KSR1; PLK3
- SRC -> RAF1 (phosphorylation)
- FCER1G --- SYK
- SYK -> CARD9
- CARD9 --- BCL10
- BCL10 --- MALT1/102049971 [MALT1]/102055483 [MALT1]
- CBLB -| 102047255 [CLEC7A]; SYK (ubiquitination)
- PRKCD -> MAPK1
- PRKCD -> CARD9 (phosphorylation)
- MAPK1 -> Hydrogen peroxide/Hydroxyl radical (indirect effect)
- Hydrogen peroxide/Hydroxyl radical -> NLRP6
- the complex of CARD9 + BCL10 + MALT1/102049971 [MALT1]/102055483 [MALT1] -> CHUK/IKBKB; MAPK14 group (MAPK14, MAPK13, MAPK12, MAPK11); MAPK10/MAPK9/MAPK8; MAPK1
- MAPK1 -> JUN (phosphorylation)
- MAPK10/MAPK9/MAPK8 -> JUN (phosphorylation)
- MAPK14 group -> JUN (phosphorylation)
- CHUK/IKBKB phosphorylates NFKBIA
- NFKBIA -+- NFKB1
- the complex of CARD9 + BCL10 + MALT1/102049971 [MALT1]/102055483 [MALT1] -> CASP8; CHUK/IKBKB; MAPK14 group; MAPK10/MAPK9/MAPK8; MAPK1
- CHUK/IKBKB phosphorylates NFKBIA
- NFKBIA -+- NFKB1
- JUN => IL12A/IL12B/114014855 [IL12B]
- NFKB1 => 102050776 [IL1B]; IL6; IL12A/IL12B/114014855 [IL12B]; IL10; IL23A
- L-Fucose -> 102045844 [CLEC4L_M]
- LSP1 --- IKBKE; CYLD/102046784 [CYLD]
- IKBKE -> STAT1 (phosphorylation)
- IKBKE -| CYLD/102046784 [CYLD] (phosphorylation)
- MAPKAPK2 -> LSP1 (phosphorylation)
- NFKB1 => IL6; IL10; IL12A/IL12B/114014855 [IL12B]
- STAT1 --- STAT2
- NFKB1 => IL6; IL23A; 102050776 [IL1B]
- Mycobacterial trehalose dimycolate -> 102050369 [CLEC4E]
- 102050369 [CLEC4E] --- FCER1G
- D-Mannose -> 102050369 [CLEC4E]
- the complex of CARD9 + BCL10 + MALT1/102049971 [MALT1]/102055483 [MALT1] -> CHUK/IKBKB
- the complex of CARD9 + BCL10 + MALT1/102049971 [MALT1]/102055483 [MALT1] -> PIK3CD group (PIK3CD, PIK3CB, PIK3CA, PIK3R1, PIK3R3, PIK3R2) (indirect effect)
- PIK3CD group -> AKT2/AKT1/AKT3 (indirect effect)
- AKT2/AKT1/AKT3 -> MDM2 (phosphorylation)
- CHUK/IKBKB phosphorylates NFKBIA
- NFKBIA -+- NFKB1
- MDM2 --- IRF1
- NFKB1 => IL10; CCL17
- NFKB1 =| IL6; IL12A/IL12B/114014855 [IL12B]; IL23A
- the complex of MDM2 + IRF1 =| IL12A/IL12B/114014855 [IL12B]
- the complex of CARD9 + BCL10 + MALT1/102049971 [MALT1]/102055483 [MALT1] -> CHUK/IKBKB
- NFKB1 => IL6; IL23A; IL12A/IL12B/114014855 [IL12B]; 102050776 [IL1B]

Genes:
- 102047255: C-type lectin domain family 7 member A [K10074]
- LSP1 (102054622): lymphocyte-specific protein 1 isoform X1 [K14957]
- HRAS (102055506): GTPase HRas [K02833]
- KRAS (102052019): GTPase KRas isoform X1 [K07827]
- NRAS (102054942): GTPase NRas [K07828]
- MRAS (102047148): ras-related protein M-Ras [K07831]
- RRAS2 (102050700): ras-related protein R-Ras2 isoform X1 [K07830]
- RAF1 (102051503): RAF proto-oncogene serine/threonine-protein kinase isoform X1 [K04366; EC 2.7.11.1]
- 102046627: transcription factor RelB homolog [K09253]
- IL12A (102047690): interleukin-12 subunit alpha [K05406]
- IL12B (102046968): interleukin-12 subunit beta [K05425]
- 114014855: interleukin-12 subunit beta-like [K05425]
- 102050776: interleukin-1 receptor antagonist protein [K04519]
- SYK (102056879): LOW QUALITY PROTEIN: tyrosine-protein kinase SYK [K05855; EC 2.7.10.2]
- 102054041: tyrosine-protein phosphatase non-receptor type 11-like [K07293; EC 3.1.3.48]
- PTPN11 (102058357): tyrosine-protein phosphatase non-receptor type 11 [K07293; EC 3.1.3.48]
- MAP3K14 (102048630): LOW QUALITY PROTEIN: mitogen-activated protein kinase kinase kinase 14 [K04466; EC 2.7.11.25]
- CHUK (102053491): inhibitor of nuclear factor kappa-B kinase subunit alpha isoform X2 [K04467; EC 2.7.11.10]
- NFKB2 (102048432): nuclear factor NF-kappa-B p100 subunit [K04469]
- PLCG2 (102058636): LOW QUALITY PROTEIN: 1-phosphatidylinositol 4,5-bisphosphate phosphodiesterase gamma-2 [K05859; EC 3.1.4.11]
- ITPR1 (102050701): inositol 1,4,5-trisphosphate receptor type 1 [K04958]
- ITPR2 (102052635): inositol 1,4,5-trisphosphate receptor type 2 isoform X1 [K04959]
- ITPR3 (102057380): inositol 1,4,5-trisphosphate receptor type 3 [K04960]
- CALM1 (102049588): calmodulin-1 [K02183]
- CALM2 (102058651): calmodulin-2 [K02183]
- 102058709: calmodulin, striated muscle [K02183]
- CALML4 (102055619): calmodulin-like protein 4 isoform X1 [K02183]
- PPP3CC (102052148): serine/threonine-protein phosphatase 2B catalytic subunit gamma isoform [K04348; EC 3.1.3.16]
- PPP3CB (102048177): serine/threonine-protein phosphatase 2B catalytic subunit beta isoform isoform X4 [K04348; EC 3.1.3.16]
- PPP3CA (102053077): serine/threonine-protein phosphatase 2B catalytic subunit alpha isoform isoform X1 [K04348; EC 3.1.3.16]
- PPP3R1 (102050745): calcineurin subunit B type 1 isoform X2 [K06268]
- NFATC1 (102046809): nuclear factor of activated T-cells, cytoplasmic 1 [K04446]
- NFATC2 (102047550): nuclear factor of activated T-cells, cytoplasmic 2 isoform X1 [K17332]
- NFATC3 (102050007): nuclear factor of activated T-cells, cytoplasmic 3 isoform X1 [K17333]
- IL10 (102051109): interleukin-10 [K05443]
- EGR3 (102052829): early growth response protein 3 [K12497]
- PTGS2 (102050356): prostaglandin G/H synthase 2 [K11987; EC 1.14.99.1]
- PRKCD (102049783): protein kinase C delta type isoform X1 [K06068; EC 2.7.11.13]
- MAPK1 (102048221): LOW QUALITY PROTEIN: mitogen-activated protein kinase 1 [K04371; EC 2.7.11.24]
- NLRP6 (102052794): NACHT, LRR and PYD domains-containing protein 6 [K12800]
- 102051371: caspase-1-like [K01370; EC 3.4.22.36]
- CARD9 (102047013): caspase recruitment domain-containing protein 9 isoform X5 [K12794]
- BCL10 (102054074): B-cell lymphoma/leukemia 10 [K07368]
- 102049971: mucosa-associated lymphoid tissue lymphoma translocation protein 1-like isoform X1 [K07369; EC 3.4.22.-]
- MALT1 (102045744): mucosa-associated lymphoid tissue lymphoma translocation protein 1 [K07369; EC 3.4.22.-]
- 102055483: mucosa-associated lymphoid tissue lymphoma translocation protein 1-like [K07369; EC 3.4.22.-]
- CASP8 (106630990): caspase-8 isoform X1 [K04398; EC 3.4.22.61]
- IKBKB (102058892): inhibitor of nuclear factor kappa-B kinase subunit beta [K07209; EC 2.7.11.10]
- NFKBIA (102051665): NF-kappa-B inhibitor alpha isoform X1 [K04734]
- NFKB1 (102049462): nuclear factor NF-kappa-B p105 subunit isoform X1 [K02580]
- IL6 (102047657): interleukin-6 [K05405]
- IL23A (102055360): interleukin-23 subunit alpha [K05426]
- MAPK14 (102059377): mitogen-activated protein kinase 14 isoform X1 [K04441; EC 2.7.11.24]
- MAPK13 (102054359): mitogen-activated protein kinase 13 isoform X1 [K04441; EC 2.7.11.24]
- MAPK12 (102051874): mitogen-activated protein kinase 12 isoform X1 [K04441; EC 2.7.11.24]
- MAPK11 (102052038): mitogen-activated protein kinase 11 [K04441; EC 2.7.11.24]
- MAPK10 (102054176): mitogen-activated protein kinase 10 isoform X1 [K04440; EC 2.7.11.24]
- MAPK9 (102055660): mitogen-activated protein kinase 9 isoform X2 [K04440; EC 2.7.11.24]
- MAPK8 (102047380): mitogen-activated protein kinase 8 isoform X1 [K04440; EC 2.7.11.24]
- JUN (102050406): transcription factor AP-1 [K04448]
- CBLB (102053933): E3 ubiquitin-protein ligase CBL-B isoform X1 [K22517; EC 2.3.2.27]
- FCER1G (106631394): high affinity immunoglobulin epsilon receptor subunit gamma [K07983]
- 102045844: hepatic lectin-like isoform X1 [K06563]
- ARHGEF12 (102057692): rho guanine nucleotide exchange factor 12 isoform X1 [K07532]
- RHOA (102049160): transforming protein RhoA [K04513]
- PAK1 (102053816): serine/threonine-protein kinase PAK 1 [K04409; EC 2.7.11.1]
- KSR1 (102048196): kinase suppressor of Ras 1 isoform X4 [K14958]
- PLK3 (102049980): serine/threonine-protein kinase PLK3 isoform X2 [K08862; EC 2.7.11.21]
- SRC (102052372): proto-oncogene tyrosine-protein kinase Src isoform X2 [K05704; EC 2.7.10.2]
- IKBKE (102050482): LOW QUALITY PROTEIN: inhibitor of nuclear factor kappa-B kinase subunit epsilon [K07211; EC 2.7.11.10]
- STAT1 (102054689): signal transducer and activator of transcription 1-alpha/beta isoform X1 [K11220]
- STAT2 (106630923): signal transducer and activator of transcription 2 [K11221]
- 102046784: ubiquitin carboxyl-terminal hydrolase CYLD-like [K08601; EC 3.4.19.12]
- CYLD (102051895): ubiquitin carboxyl-terminal hydrolase CYLD [K08601; EC 3.4.19.12]
- CCL17 (102051566): LOW QUALITY PROTEIN: C-C motif chemokine 17 [K21083]
- MAPKAPK2 (102050830): MAP kinase-activated protein kinase 2 isoform X3 [K04443; EC 2.7.11.1]
- 102050369: C-type lectin domain family 4 member E-like isoform X1 [K10059]
- PIK3CD (102049812): phosphatidylinositol 4,5-bisphosphate 3-kinase catalytic subunit delta isoform isoform X1 [K00922; EC 2.7.1.153]
- PIK3CB (102057414): phosphatidylinositol 4,5-bisphosphate 3-kinase catalytic subunit beta isoform [K00922; EC 2.7.1.153]
- PIK3CA (102049197): phosphatidylinositol 4,5-bisphosphate 3-kinase catalytic subunit alpha isoform [K00922; EC 2.7.1.153]
- PIK3R1 (102056135): phosphatidylinositol 3-kinase regulatory subunit alpha isoform X1 [K02649]
- PIK3R3 (102059517): phosphatidylinositol 3-kinase regulatory subunit gamma isoform X2 [K02649]
- PIK3R2 (102057083): phosphatidylinositol 3-kinase regulatory subunit beta [K02649]
- AKT2 (102060018): RAC-beta serine/threonine-protein kinase [K04456; EC 2.7.11.1]
- AKT1 (102055811): RAC-alpha serine/threonine-protein kinase [K04456; EC 2.7.11.1]
- AKT3 (102050094): RAC-gamma serine/threonine-protein kinase isoform X1 [K04456; EC 2.7.11.1]
- MDM2 (102048171): E3 ubiquitin-protein ligase Mdm2 isoform X1 [K06643; EC 2.3.2.27]
- IRF1 (102048088): interferon regulatory factor 1 [K09444]
